Organism: Desulfitobacterium dichloroeliminans LMG P-21439. Proteins placed by automatic annotation (unreviewed entries).

Sub-pathway: cob(II)yrinate a,c-diamide from sirohydrochlorin (anaerobic route)
Step 6 of 10: cobalt-precorrin-5B (C(1))-methyltransferase (EC 2.1.1.195). Genes: cbiD (Desdi_0492, H1IB86)
  Co-precorrin-5B + S-adenosyl-L-methionine = Co-precorrin-6A + S-adenosyl-L-homocysteine [RHEA:26285]
Step 10 of 10: cobyrinate a,c-diamide synthase (glutamine-hydrolyzing) (EC 6.3.5.11). Genes: cbiA (Desdi_0252, L0F556), cbiA (Desdi_1029, L0F7D4)
  cob(II)yrinate + 2 L-glutamine + 2 ATP + 2 H2O = cob(II)yrinate a,c diamide + 2 L-glutamate + 2 ADP + 2 phosphate + 2 H(+) [RHEA:26289]

Sub-pathway: adenosylcobalamin from cob(II)yrinate a,c-diamide
Step 5 of 7: adenosylcobinamide-phosphate guanylyltransferase (EC 2.7.7.62); adenosylcobinamide kinase (EC 2.7.1.156). Genes: Desdi_2286 (L0FAN2)
  adenosylcob(III)inamide phosphate + GTP + H(+) = adenosylcob(III)inamide-GDP + diphosphate [RHEA:22712]
  adenosylcob(III)inamide + GTP = adenosylcob(III)inamide phosphate + GDP + H(+) [RHEA:15765]
  adenosylcob(III)inamide + ATP = adenosylcob(III)inamide phosphate + ADP + H(+) [RHEA:15769]
Step 7 of 7: adenosylcobinamide-GDP ribazoletransferase (EC 2.7.8.26). Genes: cobS (Desdi_2287, L0F934)
  alpha-ribazole 5'-phosphate + adenosylcob(III)inamide-GDP = adenosylcob(III)alamin 5'-phosphate + GMP + H(+) [RHEA:23560]
  alpha-ribazole + adenosylcob(III)inamide-GDP = adenosylcob(III)alamin + GMP + H(+) [RHEA:16049]

Not placed at a step:
Member: threonine-phosphate decarboxylase (EC 4.1.1.81). Genes: Desdi_1032 (L0F409)
  O-phospho-L-threonine + H(+) = (R)-1-aminopropan-2-yl phosphate + CO2 [RHEA:11492]
Other members. Genes: cobQ (Desdi_1027, L0F404), Desdi_1020 (L0F5U6), cbiN (Desdi_1787, L0F5Y2), Desdi_1023 (L0F6A3), cobD (Desdi_1028, L0F6A9), Desdi_1021 (L0F6H6), Desdi_1026 (L0F6I0), Desdi_1019 (L0F7C5), Desdi_1024 (L0F7D0), cbiM (Desdi_1786, L0F8G7)

Pathway: adenosylcobalamin biosynthesis (cofactor biosynthesis) in Desulfitobacterium dichloroeliminans LMG P-21439.
